Receptor: Q9AUQ7
Organism: Oryza sativa Japonica Group

Ligands in cell-cell communication lists:
Os02g0740700: listed by PlantPhoneDB; from orthologs
Q67VB1: listed by PlantPhoneDB; from orthologs